Phosphotransferase system (PTS) - Gilvimarinus japonicus
KEGG pathway gjp02060
Organism: Gilvimarinus japonicus (Prokaryotes > Bacteria > other Gammaproteobacteria > Gilvimarinus)
The steps and any description are KEGG's general ones. This genome's genes are matched to them by orthology.
Only part of this genome's gene assignments is listed here.
Class: Environmental Information Processing > Membrane transport

The phosphoenolpyruvate (PEP)-dependent phosphotransferase system (PTS) is a major mechanism used by bacteria for uptake of carbohydrates, particularly hexoses, hexitols, and disaccharides, where the source of energy is from PEP. The PTS consists of two general components, enzyme I (EI) and histidine phosphocarrier protein (HPr), and of membrane-bound sugar specific permeases (enzymes II). Each enzyme II (EII) complex consists of one or two hydrophobic integral membrane domains (domains C and D) and two hydrophilic domains (domains A and B). EII complexes may exist as distinct proteins or as a single multidomain protein. The PTS catalyzes the uptake of carbohydrates and their conversion into their respective phosphoesters during transport. There are four successive phosphoryl transfers in the PTS. Initial autophosphorylation of EI, using PEP as a substrate, is followed by transfer of the phosphoryl group from EI to HPr. EIIA catalyzes the self-phosphoryl transfer from HPr after which the phosphoryl group is transferred to histidine or cysteine residues of EIIB. The sugar is transported through the membrane-bound EIIC and is phosphorylated by the appropriate sugar-specific EIIB.

Interactions and regulation (reference wiring, genes placed by orthology):
- Key: -> activation, -| inhibition, => induced expression, =| repressed expression, --- binding, -+- dissociation, ..> indirect effect, -/- lost interaction, ... state change.
- ptsP -> R50076_07750 [ptsO] (phosphorylation)
- R50076_07750 [ptsO] -> ptsN (phosphorylation)
- Nitrogen is linked to ptsN (relation type not given)

Genes:
- ptsN (R50076_07770): (GenBank) PTS IIA-like nitrogen regulatory protein PtsN [K02806; EC 2.7.1.-]
- ptsP (R50076_30000): (GenBank) phosphoenolpyruvate--protein phosphotransferase [K08484; EC 2.7.3.9]
- R50076_07750: HPr family phosphocarrier protein [K08485]
